Carbohydrate-active enzymes of one genome, by CAZy family (locus or protein name [GenBank protein]).
Glycoside Hydrolases (GH) in 49 proteins; GlycosylTransferases (GT) in 41 proteins; Polysaccharide Lyases (PL) in 2 proteins; Carbohydrate Esterases (CE) in 3 proteins; Carbohydrate-Binding Modules (CBM) in 7 proteins

GH1
  NOS86_01485 (LacG) [UTZ99866.1]
  NOS86_00775 [UTZ99731.1]
  NOS86_10045 [UTZ98944.1]
  NOS86_02110 [UTZ99984.1]
  NOS86_04985 [UUA00484.1]
  NOS86_02945 (LacG) [UUA00139.1]
GH2
  NOS86_00210 (UidA) [UTZ99625.1]
GH3
  NOS86_03110 [UUA00168.1]
GH4
  NOS86_02170 [UTZ99996.1]
  NOS86_02065 [UTZ99976.1]
  NOS86_12430 [UUA00944.1]
GH13
  NOS86_09705 [UTZ98880.1]
  NOS86_02760 (TreC) [UUA00851.1]
  NOS86_12310 [UTZ99360.1]
  NOS86_02325 [UUA00847.1]
  NOS86_09315 [UTZ98808.1]
GH25
  NOS86_09190 [UTZ98787.1]
  NOS86_02260 [UUA00013.1]
  NOS86_04860 [UUA00461.1]
GH25+CBM50
  NOS86_06860 [UTZ98361.1]
GH29
  NOS86_12635 [UTZ99416.1]
  NOS86_08560 [UTZ98675.1]
GH30
  NOS86_00245 [UTZ99632.1]
GH31
  NOS86_02315 [UUA00024.1]
GH31+CBM32
  NOS86_12660 [UTZ99421.1]
GH32
  NOS86_09715 [UTZ98882.1]
GH35
  NOS86_01550 [UTZ99878.1]
GH36
  NOS86_09580 [UTZ98856.1]
  NOS86_12400 [UTZ99375.1]
  NOS86_04705 [UUA00432.1]
GH38
  NOS86_00400 [UTZ99660.1]
GH43
  NOS86_12865 [UTZ99460.1]
GH59
  NOS86_00270 (fragment) [UTZ99637.1]
  NOS86_00215 [UTZ99626.1]
  NOS86_00265 (fragment) [UTZ99636.1]
GH65
  NOS86_04425 [UUA00380.1]
GH73
  NOS86_05040 [UUA00494.1]
GH78
  NOS86_11165 [UTZ99156.1]
GH88
  NOS86_12355 [UTZ99368.1]
GH115
  NOS86_12875 (fragment) [UTZ99462.1]
GH136
  NOS86_12315 [UUA00941.1]
GH170
  NOS86_12945 [UTZ99474.1]
  NOS86_09560 [UTZ98852.1]
  NOS86_00605 [UTZ99698.1]
GHnc
  NOS86_13065 [UTZ99497.1]
  NOS86_00195 [UTZ99622.1]
  NOS86_06895 [UUA00891.1]
GT2
  NOS86_09455 [UTZ98833.1]
  NOS86_09230 [UTZ98793.1]
  NOS86_02930 [UUA00136.1]
  NOS86_09205 [UTZ98789.1]
  NOS86_04940 [UUA00475.1]
  NOS86_06970 [UTZ98382.1]
  NOS86_03145 [UUA00175.1]
  NOS86_09180 [UTZ98785.1]
  NOS86_05010 [UUA00489.1]
  NOS86_01340 [UTZ99841.1]
  NOS86_09445 [UTZ98831.1]
  NOS86_09435 [UTZ98829.1]
GT4
  NOS86_10465 [UTZ99023.1]
  NOS86_09440 [UTZ98830.1]
  NOS86_01575 [UTZ99883.1]
  NOS86_09175 [UTZ98784.1]
  NOS86_10460 [UTZ99022.1]
  NOS86_01580 [UTZ99884.1]
  NOS86_03870 [UUA00286.1]
  NOS86_07210 [UTZ98424.1]
  NOS86_05110 [UUA00508.1]
  NOS86_13165 [UTZ99516.1]
  NOS86_07215 [UTZ98425.1]
  NOS86_03875 [UUA00287.1]
GT5
  NOS86_09325 (GlgA) [UTZ98809.1]
GT8
  NOS86_04965 (fragment) [UUA00480.1]
  NOS86_04970 (fragment) [UUA00481.1]
  NOS86_04690 [UUA00429.1]
  NOS86_04695 [UUA00430.1]
GT28
  NOS86_05755 (MurG) [UUA00627.1]
GT32
  NOS86_09225 [UTZ98792.1]
GT35
  NOS86_09320 [UUA00916.1]
GT51
  NOS86_06715 [UUA00811.1]
  NOS86_03625 [UUA00266.1]
  NOS86_08140 [UTZ98601.1]
GT111
  NOS86_09420 [UTZ98826.1]
GT113
  NOS86_04975 [UUA00482.1]
GT119
  NOS86_05320 [UUA00548.1]
  NOS86_05955 [UUA00665.1]
GT122
  NOS86_09155 [UTZ98780.1]
GT125
  NOS86_09450 [UTZ98832.1]
PL8
  NOS86_12395 [UUA00943.1]
PL12
  NOS86_12325 [UTZ99362.1]
CE4
  NOS86_09145 [UTZ98778.1]
CE9
  NOS86_01545 (NagA) [UTZ99877.1]
  NOS86_08500 (NagA) [UTZ98665.1]
CBM34+GH13
  NOS86_04420 [UUA00870.1]
CBM48+GH13
  NOS86_09340 (GlgB) [UTZ98812.1]
CBM50
  NOS86_08965 [UTZ98745.1]
  NOS86_09015 [UTZ98753.1]
  NOS86_06235 [UUA00721.1]

Together, these records describe Lacticaseibacillus rhamnosus CLK 101.